A KEGG organism pathway
Organism: Leuconostoc citreum (Prokaryotes > Bacteria > Bacilli > Leuconostoc)
The steps and any description are KEGG's general ones. This genome's genes are matched to them by orthology.

Reaction sequence 1
1. Acetyl-CoA <=> Acetyl phosphate. Acetyl-CoA + Orthophosphate <=> CoA + Acetyl phosphate (R00230, EC 2.3.1.8). Catalysed by phosphate acetyltransferase: pta (LCK_00554).
2. Acetyl phosphate <=> Acetate. ATP + Acetate <=> ADP + Acetyl phosphate (R00315, EC 2.7.2.1). Catalysed by acetate kinase: ackA1 (LCK_00268), ackA2 (LCK_00729).

This pathway is Taurine and hypotaurine metabolism - Leuconostoc citreum.
KEGG pathway lci00430
Class: Metabolism > Metabolism of other amino acids

Modules complete in this genome
  Phosphate acetyltransferase-acetate kinase pathway, acetyl-CoA => acetate (M00579)
